Gut microbiome atlas model msp_0746: Nitrogen metabolism
Organism: unclassified Prevotella (metagenomic species pangenome msp_0746)
4 reactions.
The model file names no subsystems; reactions are grouped by the subsystem or pathway that their identifiers have in BiGG, VMH, KEGG or MetaCyc, so a group may be only a fragment of its pathway.

- H+ + H2CO3 ⇌ H2O + CO2 in the cytosol. Carbonic acid hydro-lyase (EC 4.2.1.1), no gene assigned.
- NADH + 2 H+ + Hydroxylamine → H2O + NAD + NH3 in the cytosol. Ammonia:(acceptor) oxidoreductase (EC 1.7.1.10, 1.7.99.1), no gene assigned.
- ADP + Carbamoylphosphate → ATP + H+ + Carbamate in the cytosol. ATP:carbamate phosphotransferase (EC 2.7.2.2), no gene assigned.
- H2O + 3 NAD + NH4OH → 3 NADH + 3 H+ + Nitrite in the cytosol. ammonium-hydroxide:NADP+ oxidoreductase (EC 1.7.1.4), no gene assigned.